Porphyrin and chlorophyll metabolism in unclassified Gordonibacter (metagenomic species pangenome msp_1140)
Subsystem of Gut microbiome atlas model msp_1140, a genome-scale metabolic model of unclassified Gordonibacter (metagenomic species pangenome msp_1140). It holds 9 reactions.
The model file names no subsystems; reactions are grouped by the subsystem or pathway that their identifiers have in BiGG, VMH, KEGG or MetaCyc, so a group may be only a fragment of its pathway.

1. 5-Aminolevulinate hydro-lyase(adding 5-aminolevulinate and (rxn00029), EC 4.2.1.24
   2 5-Aminolevulinate -> 2 H2O + H+ + Porphobilinogen  (cytosol)

2. Porphobilinogen ammonia-lyase (polymerizing) (rxn00060), EC 2.5.1.61, 4.3.1.8
   H2O + 4 Porphobilinogen -> 4 NH3 + Hydroxymethylbilane  (cytosol)

3. Hydroxymethylbilane hydro-lyase(cyclizing) (rxn02264), EC 4.2.1.75
   Hydroxymethylbilane <-> H2O + UroporphyrinogenIII  (cytosol)

4. Uroporphyrinogen-III carboxy-lyase (rxn02288), EC 4.1.1.37
   4 H+ + UroporphyrinogenIII <-> 4 CO2 + CoproporphyrinogenIII  (cytosol)

5. coproporphyrinogen-III:S-adenosyl-L-methionine (rxn04704), EC 1.3.99.22
   2 S-Adenosyl-L-methionine + CoproporphyrinogenIII <-> 2 CO2 + 2 L-Methionine + ProtoporphyrinogenIX + 2 5'-Deoxyadenosine  (cytosol)

6. Protoporphyrin ferro-lyase (rxn00224), EC 4.99.1.1
   Protoporphyrin + Fe2+ -> Heme + 2 H+  (cytosol)

7. Uroporphyrinogen I carboxy-lyase (rxn03384), EC 4.1.1.37
   4 H+ + UroporphyrinogenI <-> 4 CO2 + CoproporphyrinogenI  (cytosol)

8. adenosylcobyric acid synthase (glutamine-hydrolysing) (rxn03540), EC 6.3.5.10
   4 H2O + 4 ATP + 4 L-Glutamine + Adenosyl cobyrinate diamide <-> 4 ADP + 4 Phosphate + 4 L-Glutamate + 4 H+ + Adenosylcobyric acid  (cytosol)

9. L-Glutamate:tRNA(Glu) ligase (AMP-forming) (rxn06937), EC 6.1.1.17, 6.1.1.24
   ATP + L-Glutamate + H+ + tRNA-Glu -> PPi + AMP + L-Glutamyl-tRNA-Glu  (cytosol)